Regulon: Lj3g3v1906610 targets
Species: Lotus japonicus
Database: PlantRegMap
Method: promoter motif matches that lie in conserved elements or pass the FunTFBS conservation filter

Targets with a functional binding site (FunTFBS) (19):
Lj0g3v0152869, Lj4g3v2951200, Lj1g3v3847460, Lj2g3v0766430, Lj2g3v0621760, Lj1g3v2295170, Lj3g3v0937790, Lj0g3v0061639, Lj1g3v4154890, Lj0g3v0152879, Lj1g3v3329630, Lj0g3v0094059, Lj3g3v2901840, Lj0g3v0166659, Lj4g3v2214870, Lj3g3v0937780, Lj2g3v1706540, Lj0g3v0139879, Lj1g3v4528710

Targets with a motif in a conserved element (124):
Lj0g3v0315229, Lj0g3v0285809, Lj0g3v0319489, Lj0g3v0316939, Lj0g3v0364269, Lj0g3v0359789, Lj0g3v0331529, Lj3g3v3312810, Lj0g3v0343749, Ljchlorog3v0011520, Lj0g3v0309229, Lj0g3v0361369, Lj0g3v0028619, Lj0g3v0326209, Lj0g3v0325009, Lj1g3v3891800, Lj6g3v0647470, Lj0g3v0253649, Lj0g3v0052789, Lj3g3v3312820, Lj3g3v2309890, Lj0g3v0052609, Lj0g3v0305739, Lj4g3v1331350, Lj0g3v0336939,
Lj2g3v0146740, Lj2g3v1277510, Lj0g3v0253679, Lj4g3v1331600, Lj4g3v0214130, Ljchlorog3v0000980, Lj4g3v2754220, Lj0g3v0302029, Lj0g3v0323289, Lj0g3v0052729, Lj1g3v4538890, Lj2g3v0661430, Lj4g3v0214120, Lj4g3v0214160, Lj0g3v0349249, Lj4g3v1319010, Lj0g3v0028089, Lj4g3v0149120, Lj0g3v0052799, Lj0g3v0027999, Lj0g3v0028609, Lj4g3v1331590, Lj0g3v0350829, Ljchlorog3v0015030, Lj1g3v1290370,
Lj2g3v0661460, Lj0g3v0349359, Ljchlorog3v0015210, Lj4g3v0213550, Lj0g3v0282109, Lj0g3v0343969, Lj2g3v1802010, Ljchlorog3v0015170, Lj0g3v0347979, Lj0g3v0304499, Lj0g3v0097469, Lj0g3v0340979, Lj0g3v0338799, Lj0g3v0052769, Lj0g3v0351199, Lj2g3v0661420, Lj0g3v0307539, Lj0g3v0337889, Lj4g3v3114980, Lj0g3v0302309, Lj0g3v0353129, Lj0g3v0356939, Lj0g3v0323039, Lj6g3v0014540, Lj0g3v0028569,
Lj0g3v0318539, Lj0g3v0338759, Lj0g3v0354359, Lj1g3v4468020, Lj4g3v1331560, Lj4g3v3114990, Lj1g3v1662390, Lj0g3v0338159, Ljchlorog3v0005230, Lj4g3v2727210, Ljchlorog3v0015240, Lj0g3v0351059, Lj4g3v0149080, Lj0g3v0343419, Lj0g3v0304789, Lj0g3v0320909, Lj0g3v0354279, Lj0g3v0297519, Lj0g3v0334419, Lj4g3v2366260, Lj0g3v0300399, Lj0g3v0159269, Lj0g3v0347969, Lj4g3v0213640, Lj0g3v0028659,
Lj0g3v0028639, Lj0g3v0340349, Lj0g3v0298869, Ljchlorog3v0011600, Lj4g3v0213530, Lj0g3v0028049, Lj0g3v0298129, Lj3g3v0129330, Lj3g3v3312830, Lj3g3v0755540, Lj1g3v2536160, Lj0g3v0297119, Lj0g3v0052579, Lj1g3v3858530, Ljchlorog3v0015050, Lj0g3v0292309, Lj3g3v2721400, Lj3g3v0755530, Lj0g3v0334599, Lj4g3v0213590, Lj0g3v0302949, Lj0g3v0353369, Lj0g3v0316949, Lj0g3v0345419
